Organism: Desulfurella acetivorans A63, genome GCA_000517565.1 (Campylobacterota); 1 of 5 orthologous groups of one pathway present.

- Lpd, Dihydrolipoyl dehydrogenase (COG1249; EC 1.8.1.4): DESACE_09380 (AHF97596.1, 472 aa)
  N(6)-[(R)-dihydrolipoyl]-L-lysyl-[protein] + NAD(+) = N(6)-[(R)-lipoyl]-L-lysyl-[protein] + NADH + H(+)
Not found in this genome: GcvP1 (COG0403), GcvP2 (COG1003), GcvT (COG0404), GcvH (COG0509)

Pathway or system: Glycine cleavage.
